Propanoyl-CoA degradation in Alteripontixanthobacter maritimus

Class: Metabolic intermediate metabolism. Proteins placed by automatic annotation (unreviewed entries).

Sub-pathway: succinyl-CoA from propanoyl-CoA
Step 1 of 3: propionyl-CoA carboxylase (EC 6.4.1.3). Genes: accC (HME9302_00833, A0A369Q432)
  propanoyl-CoA + hydrogencarbonate + ATP = (S)-methylmalonyl-CoA + ADP + phosphate + H(+) [RHEA:23720]
